Pathway: Leishmaniasis - Gorilla gorilla gorilla (western lowland gorilla)
KEGG pathway ggo05140
Organism: Gorilla gorilla gorilla (western lowland gorilla) (Eukaryotes > Animals > Mammals > Primates)
Genes are placed on KEGG's reference pathway by orthology. The organism may not use every step.
Class: Human Diseases > Infectious disease: parasitic

Leishmania is an intracellular protozoan parasite of macrophages that causes visceral, mucosal, and cutaneous diseases. The parasite is transmitted to humans by sandflies, where they survive and proliferate intracellularly by deactivating the macrophage. Successful infection of Leishmania is achieved by alteration of signaling events in the host cell, leading to enhanced production of the autoinhibitory molecules like TGF-beta and decreased induction of cytokines such as IL12 for protective immunity. Nitric oxide production is also inhibited. In addition, defective expression of major histocompatibility complex (MHC) genes silences subsequent T cell activation mediated by macrophages, resulting in abnormal immune responses.

Interactions and regulation (reference wiring, genes placed by orthology):
* Key: -> activation, -| inhibition, => induced expression, =| repressed expression, --- binding, -+- dissociation, ..> indirect effect, -/- lost interaction, ... state change.
* TLR4/TLR2 -> MYD88
* TLR4/TLR2 -> NOS2 (indirect effect)
* MYD88 -> IRAK1/IRAK4
* IRAK1/IRAK4 -> TRAF6
* TRAF6 -> the complex of TAB1/TAB2 + MAP3K7
* the complex of TAB1/TAB2 + MAP3K7 -> NFKBIB/NFKBIA (phosphorylation, indirect effect)
* NFKBIB/NFKBIA -+- NFKB1/RELA
* NFKB1/RELA => IL1A; IL1B; IL12A/IL12B; TNF
* NOS2 -> Nitric oxide
* IL4 -| NOS2 (indirect effect)
* IL10 -| NOS2 (indirect effect)
* C3 --- CR1/CR1L
* CR1/CR1L -> PTGS2 (indirect effect)
* PTGS2 -> Prostaglandin E2
* C3 --- ITGAM/ITGB2
* ITGAM/ITGB2 -> PTGS2 (indirect effect)
* TGFB1/TGFB2/TGFB3 -| NOS2 (indirect effect)
* 101133851 [IGH] group (101133851 [IGH], 109023154 [IGH], 109023156 [IGH], 115930553 [IGH], 115930559 [IGH]) --- FCGR1A group (FCGR1A, FCGR2A, 101129837 [FCGR3], 101143892 [FCGR3])
* FCGR1A group -> MAPK12 group (MAPK12, MAPK11, MAPK13, MAPK14); PTGS2 (indirect effect)
* MAPK12 group => NOS2; IL12A/IL12B
* EEF1A2 group (EEF1A2, EEF1A1, 101136757 [EEF1A], 101142679 [EEF1A], 109023808 [EEF1A], 109027324 [EEF1A], 109028379 [EEF1A]) -> PTPN6
* PTPN6 -| MAPK3/MAPK1; JAK1/JAK2 (dephosphorylation)
* MAPK3/MAPK1 -> ELK1; JUN (phosphorylation)
* ELK1 => FOS
* JAK1/JAK2 -> STAT1 (phosphorylation)
* STAT1 => NOS2; IL12A/IL12B; 101128237 [MHC2] group (101128237 [MHC2], 101131235 [MHC2], 101132303 [MHC2], 101133052 [MHC2], 101133995 [MHC2], 101134815 [MHC2], 101137108 [MHC2], 101139685 [MHC2], MHC-DMB, 101140641 [MHC2], 101141025 [MHC2], 101141395 [MHC2], 109027175 [MHC2], 115934980 [MHC2], 115935014 [MHC2], 134758703 [MHC2])
* N-Acylsphingosine -| PRKCB
* N-Acylsphingosine -| MAPK3/MAPK1 (indirect effect)
* PRKCB -> the complex of NCF2 + NCF4 + NCF1
* PRKCB -> MAPK3/MAPK1 (phosphorylation)
* the complex of NCF2 + NCF4 + NCF1 -+- the complex of CYBB + CYBA
* IFNG --- the complex of IFNGR1 + IFNGR2
* the complex of IFNGR1 + IFNGR2 --- JAK1/JAK2
* the complex of IFNGR1 + IFNGR2 => MARCKSL1 (indirect effect)

Genes:
* NFKB1 (101153465): nuclear factor NF-kappa-B p105 subunit isoform X1 [K02580]
* NFKBIB (101149500): NF-kappa-B inhibitor beta isoform X1 [K02581]
* TNF (129534132): tumor necrosis factor [K03156]
* TRAF6 (101152087): TNF receptor-associated factor 6 [K03175; EC 2.3.2.27]
* 101136757: putative elongation factor 1-alpha-like 3 [K03231]
* EEF1A2 (101140395): elongation factor 1-alpha 2 [K03231]
* 101142679: elongation factor 1-alpha 1-like [K03231]
* EEF1A1 (101143481): elongation factor 1-alpha 1 isoform X2 [K03231]
* 109023808: elongation factor 1-alpha 1-like [K03231]
* 109027324: putative elongation factor 1-alpha-like 3 [K03231]
* 109028379: elongation factor 1-alpha 1-like [K03231]
* C3 (101139062): complement C3 [K03990]
* CR1 (101139740): complement receptor type 1 [K04011]
* CR1L (101152327): LOW QUALITY PROTEIN: complement component receptor 1-like protein [K04011]
* MAPK3 (101135988): LOW QUALITY PROTEIN: mitogen-activated protein kinase 3 [K04371; EC 2.7.11.24]
* MAPK1 (101140164): mitogen-activated protein kinase 1 [K04371; EC 2.7.11.24]
* ELK1 (101133308): LOW QUALITY PROTEIN: ETS domain-containing protein Elk-1 [K04375]
* FOS (101127590): proto-oncogene c-Fos [K04379]
* IL1A (101129849): interleukin-1 alpha [K04383]
* TAB1 (101138846): TGF-beta-activated kinase 1 and MAP3K7-binding protein 1 isoform X2 [K04403]
* TAB2 (101126531): TGF-beta-activated kinase 1 and MAP3K7-binding protein 2 [K04404]
* MAP3K7 (101144707): mitogen-activated protein kinase kinase kinase 7 isoform X2 [K04427; EC 2.7.11.25]
* MAPK12 (101134492): mitogen-activated protein kinase 12 isoform X1 [K04441; EC 2.7.11.24]
* MAPK11 (101134843): mitogen-activated protein kinase 11 [K04441; EC 2.7.11.24]
* MAPK13 (101148438): mitogen-activated protein kinase 13 isoform X3 [K04441; EC 2.7.11.24]
* MAPK14 (101152640): mitogen-activated protein kinase 14 isoform X1 [K04441; EC 2.7.11.24]
* JAK2 (101149427): tyrosine-protein kinase JAK2 isoform X1 [K04447; EC 2.7.10.2]
* JUN (101145729): transcription factor AP-1 [K04448]
* IL1B (101130571): interleukin-1 beta [K04519]
* IFNG (101151755): interferon gamma [K04687]
* MYD88 (101141837): myeloid differentiation primary response protein MyD88 [K04729]
* IRAK1 (101140803): interleukin-1 receptor-associated kinase 1 isoform X1 [K04730; EC 2.7.11.1]
* IRAK4 (101141826): interleukin-1 receptor-associated kinase 4 isoform X1 [K04733; EC 2.7.11.1]
* NFKBIA (101128204): NF-kappa-B inhibitor alpha [K04734]
* RELA (101150285): transcription factor p65 [K04735]
* IFNGR1 (101150227): interferon gamma receptor 1 isoform X1 [K05132]
* IFNGR2 (101144355): interferon gamma receptor 2 [K05133]
* IL12A (101150677): interleukin-12 subunit alpha isoform X1 [K05406]
* IL12B (101141274): interleukin-12 subunit beta [K05425]
* IL4 (101140015): interleukin-4 isoform X1 [K05430]
* IL10 (101130439): interleukin-10 [K05443]
* PTPN6 (101137792): tyrosine-protein phosphatase non-receptor type 6 isoform X2 [K05697; EC 3.1.3.48]
* ITGB1 (101142683): integrin beta-1 [K05719]
* ITGAM (101135400): integrin alpha-M isoform X1 [K06461]
* 101129837: low affinity immunoglobulin gamma Fc region receptor III-B isoform X3 [K06463]
* 101143892: low affinity immunoglobulin gamma Fc region receptor III-A isoform X1 [K06463]
* ITGB2 (101142773): integrin beta-2 [K06464]
* FCGR2A (101130688): low affinity immunoglobulin gamma Fc region receptor II-a isoform X4 [K06472]
* ITGA4 (101139877): integrin alpha-4 isoform X2 [K06483]
* FCGR1A (101151244): high affinity immunoglobulin gamma Fc receptor I isoform X2 [K06498]
* 101128237: MHC class II antigen [K06752]
* 101131235: MHC class II antigen [K06752]
* 101132303: MHC class II antigen [K06752]
* 101133052: MHC class II antigen [K06752]
* 101133995: MHC class II antigen [K06752]
* 101134815: MHC class II antigen [K06752]
* 101137108: MHC class II antigen [K06752]
* 101139685: MHC class II antigen [K06752]
* MHC-DMB (101140024): HLA class II histocompatibility antigen, DM beta chain isoform X1 [K06752]
* 101140641: MHC class II antigen [K06752]
* 101141025: MHC class II antigen [K06752]
* 101141395: MHC class II antigen [K06752]
* 109027175: MHC class II antigen [K06752]
* 115934980: HLA class II histocompatibility antigen, DRB1-1 beta chain-like [K06752]
* 115935014: MHC class II antigen [K06752]
* 134758703: MHC class II antigen [K06752]
* 101133851: putative V-set and immunoglobulin domain-containing-like protein IGHV1OR21-1 [K06856]
* 109023154: immunoglobulin heavy chain [K06856]
* 109023156: putative V-set and immunoglobulin domain-containing-like protein IGHV4OR15-8 [K06856]
* 115930553: uncharacterized protein LOC115930553 [K06856]
* 115930559: uncharacterized protein LOC115930559 [K06856]
* CYBA (101141497): cytochrome b-245 light chain [K08009]
* NCF2 (101133476): neutrophil cytosol factor 2 [K08010]
* NCF1 (101154464): neutrophil cytosol factor 1 [K08011]
* NCF4 (101135662): neutrophil cytosol factor 4 isoform X2 [K08012]
* TLR2 (101128447): toll-like receptor 2 precursor [K10159]
* TLR4 (101148715): toll-like receptor 4 precursor [K10160]
* JAK1 (101133331): tyrosine-protein kinase JAK1 [K11217; EC 2.7.10.2]
* STAT1 (101131770): signal transducer and activator of transcription 1-alpha/beta [K11220]
* PTGS2 (101146681): prostaglandin G/H synthase 2 [K11987; EC 1.14.99.1]
* NOS2 (101134923): nitric oxide synthase, inducible [K13241; EC 1.14.13.39]
* TGFB1 (101124474): transforming growth factor beta-1 proprotein isoform X2 [K13375]
* TGFB2 (101125504): transforming growth factor beta-2 proprotein isoform X2 [K13376]
* TGFB3 (101133741): transforming growth factor beta-3 proprotein [K13377]
* MARCKSL1 (101153999): MARCKS-related protein [K13536]
* PRKCB (101150691): protein kinase [K19662; EC 2.7.11.13]
* CYBB (101144859): cytochrome b-245 heavy chain [K21421; EC 1.-.-.-]
